L-valine biosynthesis in Lutibacter maritimus

Class: Amino-acid biosynthesis. Proteins placed by automatic annotation (unreviewed entries).

Sub-pathway: L-valine from pyruvate
Step 1 of 4: acetolactate synthase (EC 2.2.1.6). Genes: SAMN04488006_1884 (A0A1I6QL16), SAMN04488006_1883 (A0A1I6QL84)
  2 pyruvate + H(+) = (2S)-2-acetolactate + CO2 [RHEA:25249]
Step 3 of 4: dihydroxy-acid dehydratase (EC 4.2.1.9). Genes: ilvD (SAMN04488006_1885, A0A1I6QLQ5)
  (2R,3R)-2,3-dihydroxy-3-methylpentanoate = (S)-3-methyl-2-oxopentanoate + H2O [RHEA:27694]
  (2R)-2,3-dihydroxy-3-methylbutanoate = 3-methyl-2-oxobutanoate + H2O [RHEA:24809]
Step 4 of 4: branched-chain-amino-acid transaminase (EC 2.6.1.42). Genes: SAMN04488006_1972 (A0A1I6QP78)
  L-isoleucine + 2-oxoglutarate = (S)-3-methyl-2-oxopentanoate + L-glutamate [RHEA:24801]
  L-leucine + 2-oxoglutarate = 4-methyl-2-oxopentanoate + L-glutamate [RHEA:18321]
  L-valine + 2-oxoglutarate = 3-methyl-2-oxobutanoate + L-glutamate [RHEA:24813]

Not placed at a step:
Other members. Genes: SAMN04488006_1882 (A0A1I6QL63)
